Organism: Bos taurus

Ligands in cell-cell communication lists:
- AGRN: listed by ConnectomeDB2025; inferred from the human pair; PMID 8807193
- ARTN: listed by ConnectomeDB2025; inferred from the human pair; PMID 30853893
- CNTN1 (Contactin-1): listed by ConnectomeDB2025; inferred from the human pair; PMID 12139915
- CNTN2: listed by ConnectomeDB2025; inferred from the human pair; PMID 12139915
- GDNF: listed by ConnectomeDB2025; inferred from the human pair; PMID 12837245
- [this receptor] (Neural cell adhesion molecule 1): listed by ConnectomeDB2025; inferred from the human pair; PMID 15118102, 16510522
- NCAN: listed by ConnectomeDB2025; inferred from the human pair; PMID 29670169, 7513709
- PRNP (Major prion protein): listed by ConnectomeDB2025; inferred from the human pair; PMID 11743735
- ROBO3: listed by ConnectomeDB2025; inferred from the human pair; PMID 16226035

Receptor: NCAM1
Protein name: Neural cell adhesion molecule 1